# Protein modification > glycosylation > N-linked glycosylation > complex N-glycan maturation > beta-1,2-xylosyltransferase

Organism: Asparagus officinalis
Source: MapMan bin assignment (PLAZA 5.0)

Genes assigned to this bin (1):
- evm.TU.AsparagusV1_01.3307.V1.1

Identifier: 18.1.1.6.7
Parent bin: Protein modification > glycosylation > N-linked glycosylation > complex N-glycan maturation
